Porphyrin metabolism - Apirhabdus apintestini
KEGG pathway aapt00860
Organism: Apirhabdus apintestini (Prokaryotes > Bacteria > Enterobacteria > Apirhabdus)
Derived from the reference map by orthology, which does not show that the pathway is active here.
Only part of this genome's gene assignments is listed here.
Class: Metabolism > Metabolism of cofactors and vitamins

Porphyrins are a group of chemical compounds with the backbone ring structure consisting of four linked pyrrole units. Metal complexes of porphyrins, as well as those of corrinoids with the one-carbon shorter ring structure, play important biological roles. They include iron-containing heme, magnesium-containing chlorophyll, nickel-containing coenzyme F430 and cobalt-containing cobamide (such as vitamin B12 coenzyme) as shown in this map.

Reactions:
Protoporphyrinogen IX => Protoporphyrin. Protoporphyrinogen IX + 3 Quinone <=> Protoporphyrin + 3 Hydroquinone (R09489, EC 1.3.5.3). Catalysed by menaquinone-dependent protoporphyrinogen oxidase: hemG (QNH14_22800).
Protoporphyrin => Heme. Protoporphyrin + Fe2+ <=> Heme + 2 H+ (R00310, EC 4.98.1.1). Catalysed by protoporphyrin/coproporphyrin ferrochelatase: hemH (QNH14_14095).
Cob(II)yrinate a,c diamide => Adenosyl cobyrinate a,c diamide. 2 ATP + 2 Cob(II)yrinate a,c diamide + [Reduced NADPH---hemoprotein reductase] <=> 2 Triphosphate + 2 Adenosyl cobyrinate a,c diamide + [Oxidized NADPH---hemoprotein reductase] (R12184, EC 2.5.1.17). Catalysed by cob(I)alamin adenosyltransferase: cobO (QNH14_09620).
Coproporphyrin III => Fe-coproporphyrin III. Fe-coproporphyrin III + 2 H+ <=> Coproporphyrin III + Fe2+ (R11329, EC 4.99.1.9). Catalysed by protoporphyrin/coproporphyrin ferrochelatase: hemH.
Cob(I)yrinate a,c diamide => Adenosyl cobyrinate a,c diamide. Cob(I)yrinate a,c diamide + ATP <=> Adenosyl cobyrinate a,c diamide + Triphosphate (R05220, EC 2.5.1.17). Catalysed by cob(I)alamin adenosyltransferase: cobO.
Fe2+ => Fe3+. Oxygen + 4 Fe2+ + 4 H+ <=> 4 Fe3+ + 2 H2O (R00078, EC 1.16.3.1). Catalysed by bacterioferritin: bfr (QNH14_19135).
Cob(I)alamin => Cobamide coenzyme. ATP + Cob(I)alamin <=> Triphosphate + Cobamide coenzyme (R01492, EC 2.5.1.17). Catalysed by cob(I)alamin adenosyltransferase: cobO.
Cobinamide => Adenosyl cobinamide. ATP + Cobinamide <=> Triphosphate + Adenosyl cobinamide (R07268, EC 2.5.1.17). Catalysed by cob(I)alamin adenosyltransferase: cobO.
